Endocytosis - Stegodyphus dumicola
KEGG pathway sdm04144
Organism: Stegodyphus dumicola (Eukaryotes > Animals > other Arthropods > Chelicerates)
Derived from the reference map by orthology, which does not show that the pathway is active here.
Class: Cellular Processes > Transport and catabolism

Interactions and regulation (reference wiring, genes placed by orthology)
  Key: -> activation, -| inhibition, => induced expression, =| repressed expression, --- binding, -+- dissociation, ..> indirect effect, -/- lost interaction, ... state change.
  118196559 [TGFBR1]/118186832 [TGFBR1] phosphorylates Smox
  the complex of 118182155 [SH3KBP1] + EndoA/EndoB + Cbl --- Egfr group (Egfr, LOC118193031, LOC118200307, LOC118204686)
  the complex of 118204229 [EPN]/118199626 [EPN] + 118192352 [EPS15] --- Egfr group
  Cbl group (Cbl, elgi, Smurf, Su(dx), LOC118190739) ubiquitinates Egfr group
  118196522 [SRC]/118196523 [SRC] phosphorylates LOC118193837/LOC118182597/LOC118185901
  Vps45 --- Rbsn-5
  Rbsn-5 --- Past1
  Vps60/118201591 [CHMP5] --- 118183222 [VPS4]
  118183222 [VPS4] --- Vta1
  Chmp1/LOC118188039/LOC118199441 --- the complex of 118183222 [VPS4] + Vta1; Vps2/CHMP2B
  Hrs --- Stam/118201269 [STAM]

Genes
  LOC118188905 (118188905): ADP-ribosylation factor 6-like [K07941]
  Arf6 (118194861): ADP-ribosylation factor 6 [K07941]
  118205419: phosphatidylinositol 4-phosphate 5-kinase type-1 alpha-like [K00889; EC 2.7.1.68]
  118183889: putative PIP5K1A and PSMD4-like protein [K00889; EC 2.7.1.68]
  PIP4K (118196026): phosphatidylinositol 5-phosphate 4-kinase type-2 alpha-like [K00889; EC 2.7.1.68]
  118197003: phosphatidylinositol 4-phosphate 5-kinase type-1 gamma-like [K00889; EC 2.7.1.68]
  Pld (118183230): LOW QUALITY PROTEIN: phospholipase D1-like [K01115; EC 3.1.4.4]
  118186668: phospholipase D2-like [K01115; EC 3.1.4.4]
  118190433: dynamin-like isoform X1 [K01528; EC 3.6.5.5]
  118204649: dynamin-1-like [K01528; EC 3.6.5.5]
  118195146: dynamin-like [K01528; EC 3.6.5.5]
  118186098: dynamin-1-like isoform X1 [K01528; EC 3.6.5.5]
  Clc (118192766): clathrin light chain A-like isoform X1 [K04644]
  Chc (118204207): clathrin heavy chain 1-like isoform X1 [K04646]
  118201845: AP-2 complex subunit alpha-2-like [K11824]
  AP-2alpha (118181189): AP-2 complex subunit alpha-2-like [K11824]
  AP-2mu (118192276): AP-2 complex subunit mu [K11826]
  AP-2sigma (118192420): AP-2 complex subunit sigma [K11827]
  118196559: TGF-beta receptor type-1-like [K04674; EC 2.7.11.30]
  118186832: TGF-beta receptor type-1-like [K04674; EC 2.7.11.30]
  Sara (118187627): zinc finger FYVE domain-containing protein 9-like isoform X1 [K04679]
  Smox (118197831): mothers against decapentaplegic homolog 3-like isoform X1 [K23605]
  Egfr (118188541): LOW QUALITY PROTEIN: epidermal growth factor receptor-like [K04361; EC 2.7.10.1]
  LOC118193031 (118193031): epidermal growth factor receptor-like isoform X1 [K04361; EC 2.7.10.1]
  LOC118200307 (118200307): fibroblast growth factor receptor 3-like [K05094; EC 2.7.10.1]
  LOC118204686 (118204686): fibroblast growth factor receptor 3-like isoform X1 [K05094; EC 2.7.10.1]
  Cbl (118194080): E3 ubiquitin-protein ligase CBL-B-like [K04707; EC 2.3.2.27]
  118182155: SH3 domain-containing kinase-binding protein 1-like [K12470]
  EndoA (118194567): endophilin-A-like isoform X1 [K11247]
  EndoB (118191045): endophilin-B2-like isoform X1 [K11248]
  Amph (118183180): myc box-dependent-interacting protein 1-like isoform X1 [K12562]
  118186188: myc box-dependent-interacting protein 1-like isoform X1 [K12562]
  118204229: epsin-2-like [K12471]
  118199626: epsin-2-like isoform X1 [K12471]
  118192352: epidermal growth factor receptor substrate 15-like 1 isoform X1 [K12472]
  spartin (118188886): spartin-like isoform X1 [K19366]
  LOC118190739 (118190739): E3 ubiquitin-protein ligase Mdm2-like [K06643; EC 2.3.2.27]
  elgi (118205743): E3 ubiquitin-protein ligase NRDP1-like [K11981; EC 2.3.2.27]
  Smurf (118183320): E3 ubiquitin-protein ligase SMURF2-like [K04678; EC 2.3.2.26]
  Su(dx) (118202137): E3 ubiquitin-protein ligase Su(dx)-like isoform X1 [K05633; EC 2.3.2.26]
  118202835: low density lipoprotein receptor adapter protein 1-A-like [K12474]
  118183385: protein disabled-like [K12475]
  Gprk1 (118181383): G protein-coupled receptor kinase 1-like [K00910; EC 2.7.11.15]
  Gprk2 (118187228): G protein-coupled receptor kinase 2-like isoform X1 [K08291; EC 2.7.11.16]
  krz (118192334): beta-arrestin-1-like [K04439]
  Arp2 (118183684): actin-related protein 2 isoform X1 [K17260]
  Arp3 (118182798): actin-related protein 3 [K18584]
  118180409: LOW QUALITY PROTEIN: actin-related protein 2/3 complex subunit 1A-A-like [K05757]
  LOC118182665 (118182665): actin-related protein 2/3 complex subunit 1A-A-like [K05757]
  Arpc2 (118181554): actin-related protein 2/3 complex subunit 2-like [K05758]
  118191583: actin-related protein 2/3 complex subunit 3-like isoform X1 [K05756]
  Arpc4 (118201771): actin-related protein 2/3 complex subunit 4 [K05755]
  Arpc5 (118181425): actin-related protein 2/3 complex subunit 5-like [K05754]
  118186770: WAS/WASL-interacting protein family member 2-like [K19475]
  118188196: major heat shock 70 kDa protein Ab-like [K03283]
  118200410: major heat shock 70 kDa protein Ba-like [K03283]
  118181157: heat shock protein 70 A1-like [K03283]
  118205725: heat shock protein 70 B2-like [K03283]
  118195251: heat shock protein 70 B2-like [K03283]
  SWIP (118203825): WASH complex subunit 4-like [K18465]
  Strump (118184532): WASH complex subunit 5-like [K18464]
  118182188: WASH complex subunit 2-like isoform X1 [K18462]
  118204824: WASH complex subunit 1-like [K18461]
  CCDC53 (118181367): WASH complex subunit 3-like [K18463]
  118201176: F-actin-capping protein subunit alpha-like [K10364]
  cpa (118193673): LOW QUALITY PROTEIN: F-actin-capping protein subunit alpha-like [K10364]
  cpb (118181741): F-actin-capping protein subunit beta [K10365]
  Vps29 (118199273): vacuolar protein sorting-associated protein 29 isoform X1 [K18467]
  Vps26 (118187794): vacuolar protein sorting-associated protein 26B-like isoform X1 [K18466]
  Vps35 (118193009): vacuolar protein sorting-associated protein 35-like isoform X1 [K18468]
  Snx3 (118198419): sorting nexin-12-like [K17918]
  118186057: STAM-binding protein-like isoform X1 [K11866; EC 3.4.19.12]
  118203021: ras-related protein Rab-7a-like [K07897; EC 3.6.5.2]
  Rab7 (118181285): ras-related protein rab7 [K07897; EC 3.6.5.2]
  Hrs (118193644): hepatocyte growth factor-regulated tyrosine kinase substrate-like isoform X1 [K12182]
  118201269: signal transducing adapter molecule 2-like isoform X1 [K04705]
  Stam (118182995): signal transducing adapter molecule 1-like [K04705]
  TSG101 (118195551): tumor susceptibility gene 101 protein-like [K12183]
  Vps28 (118203328): vacuolar protein sorting-associated protein 28 homolog [K12184]
  118188946: vacuolar protein sorting-associated protein 37B-like [K12185]
  lsn (118190120): vacuolar-sorting protein SNF8-like [K12188]
  Vps36 (118192882): vacuolar protein-sorting-associated protein 36-like [K12190]
  118182491: LOW QUALITY PROTEIN: vacuolar protein-sorting-associated protein 25-like [K12189]
  118193073: charged multivesicular body protein 6-A-like [K12195]
  Vps24 (118203208): charged multivesicular body protein 3-like [K12193]
  Vps2 (118183610): charged multivesicular body protein 2a-like [K12191]
  CHMP2B (118189321): charged multivesicular body protein 2b-like [K12192]
  LOC118187084 (118187084): charged multivesicular body protein 7-like isoform X1 [K15053]
  118183222: vacuolar protein sorting-associated protein 4B-like [K12196]
  Vta1 (118182117): vacuolar protein sorting-associated protein VTA1 homolog isoform X1 [K12199]
  LOC118188039 (118188039): charged multivesicular body protein 1b-like [K12197]
  Chmp1 (118205187): charged multivesicular body protein 1b-like [K12197]
  LOC118199441 (118199441): charged multivesicular body protein 1a-like [K12197]
  118201591: charged multivesicular body protein 5-like [K12198]
  Vps60 (118185296): charged multivesicular body protein 5-like [K12198]
  118179278: programmed cell death 6-interacting protein-like [K12200]
  LOC118199231 (118199231): LOW QUALITY PROTEIN: maspardin-like [K19367]
  118201919: cation-independent mannose-6-phosphate receptor-like [K06564]
  118181863: LOW QUALITY PROTEIN: cation-independent mannose-6-phosphate receptor-like [K06564]
  118195571: cation-independent mannose-6-phosphate receptor-like isoform X1 [K06564]
  118189900: sorting nexin-32-like isoform X1 [K17920]
  Snx6 (118193123): sorting nexin-6-like isoform X1 [K17920]
  118196522: tyrosine-protein kinase SRK3-like [K05704; EC 2.7.10.2]
  118196523: tyrosine-protein kinase Fyn-like isoform X1 [K05704; EC 2.7.10.2]
  118200661: ras-like GTP-binding protein Rho1 [K04513]
  118191069: ras-like GTP-binding protein RHO [K04513]
  118184478: folate receptor alpha-like isoform X1 [K13649]
  LOC118193837 (118193837): caveolin-3-like [K06278]
  LOC118182597 (118182597): caveolin-1-like [K06278]
  LOC118185901 (118185901): caveolin-1-like [K06278]
  Rab5 (118184866): ras-related protein Rab-5B-like [K07888]
  LOC118187094 (118187094): rab GTPase-binding effector protein 1-like isoform X1 [K12480]
  Rbsn-5 (118187507): rabenosyn-5-like isoform X1 [K12481]
  LOC118200414 (118200414): RUN and FYVE domain-containing protein 2-like isoform X1 [K12482]
  Past1 (118182731): EH domain-containing protein 1-like [K12483]
  Vps45 (118199146): vacuolar protein sorting-associated protein 45-like [K12479]
  118180910: ras-related protein Rab-31-like isoform X1 [K07891]
  118182034: ras-related protein Rab-22A-like [K07891]
  118201731: ras-related protein Rab-10-like [K07903]
  Rab8 (118184136): ras-related protein Rab-8A-like [K07901]
  118189856: ras-related protein Rab-35-like [K07876]
  118203109: ras-related protein Rab-35-like [K07876]
  118179858: ras-related protein Rab-10-like isoform X1 [K07876]
  118179898: GTP-binding protein YPTM2-like [K07876]
  Rab11 (118186837): ras-related protein Rab-11A-like [K07905]
  118179524: kinesin heavy chain-like isoform X1 [K10396; EC 5.6.1.3]
  118193548: kinesin heavy chain-like isoform X1 [K10396; EC 5.6.1.3]
  118191855: rab11 family-interacting protein 4B-like isoform X1 [K12485]
  118192474: partitioning defective 3 homolog isoform X1 [K04237]
  par-6 (118186488): partitioning defective 6 homolog gamma-like [K06093]
  aPKC (118201996): atypical protein kinase C-like [K06069; EC 2.7.11.13]
  118195210: cdc42 homolog isoform X1 [K04393]
  118195211: cdc42 homolog [K04393]
  118204096: stromal membrane-associated protein 1-like [K12486]
  Asap (118190968): arfGAP with SH3 domain, ANK repeat and PH domain-containing protein-like [K12488]
  CenG1A (118197411): centaurin-gamma-1A-like [K12491]
  ArfGAP1 (118199885): ADP-ribosylation factor GTPase-activating protein 1-like isoform X1 [K12492]
  ArfGAP3 (118197718): ADP-ribosylation factor GTPase-activating protein 2-like [K12493]
  118188103: PH and SEC7 domain-containing protein-like isoform X1 [K12494]
  118202627: PH and SEC7 domain-containing protein-like [K12494]
  LOC118189465 (118189465): IQ motif and SEC7 domain-containing protein 2-like isoform X1 [K12495]
  step (118195426): cytohesin-1-like isoform X1 [K18441]
  Sec71 (118183511): brefeldin A-inhibited guanine nucleotide-exchange protein 1-like isoform X1 [K18442]
  garz (118187056): Golgi-specific brefeldin A-resistance guanine nucleotide exchange factor 1-like isoform X1 [K18443]
  118185368: ADP-ribosylation factor 1-like isoform X1 [K07937]
  118197629: ADP-ribosylation factor 1 [K07937]
  LOC118191913 (118191913): ADP-ribosylation factor 4 [K07939]
